L-isoleucine biosynthesis in Thalassobacillus cyri

Class: Amino-acid biosynthesis. Proteins placed by automatic annotation (unreviewed entries).

Sub-pathway: L-isoleucine from 2-oxobutanoate
Step 1 of 4: acetolactate synthase (EC 2.2.1.6). Genes: SAMN05421743_11729 (A0A1H4GN22), SAMN05421743_11730 (A0A1H4GNT6)
  2 pyruvate + H(+) = (2S)-2-acetolactate + CO2 [RHEA:25249]
Step 2 of 4: ketol-acid reductoisomerase (NADP(+)) (EC 1.1.1.86); ketol-acid reductoisomerase [NAD(P)(+)] (EC 1.1.1.383). Genes: ilvC (SAMN05421743_11728, A0A1H4GN39)
  (2R)-2,3-dihydroxy-3-methylbutanoate + NADP(+) = (2S)-2-acetolactate + NADPH + H(+) [RHEA:22068]
  (2R,3R)-2,3-dihydroxy-3-methylpentanoate + NADP(+) = (S)-2-ethyl-2-hydroxy-3-oxobutanoate + NADPH + H(+) [RHEA:13493]
Step 3 of 4: dihydroxy-acid dehydratase (EC 4.2.1.9). Genes: ilvD (SAMN05421743_11516, A0A1H4GDN0)
  (2R)-2,3-dihydroxy-3-methylbutanoate = 3-methyl-2-oxobutanoate + H2O [RHEA:24809]
  (2R,3R)-2,3-dihydroxy-3-methylpentanoate = (S)-3-methyl-2-oxopentanoate + H2O [RHEA:27694]
Step 4 of 4: branched-chain-amino-acid transaminase (EC 2.6.1.42). Genes: ilvE (SAMN05421743_11732, A0A1H4GN36)
  L-isoleucine + 2-oxoglutarate = (S)-3-methyl-2-oxopentanoate + L-glutamate [RHEA:24801]
  L-leucine + 2-oxoglutarate = 4-methyl-2-oxopentanoate + L-glutamate [RHEA:18321]
  L-valine + 2-oxoglutarate = 3-methyl-2-oxobutanoate + L-glutamate [RHEA:24813]
Step 4 of 4: branched-chain-amino-acid transaminase (EC 2.6.1.42). Genes: SAMN05421743_11241 (A0A1H4FNP6)
  L-valine + 2-oxoglutarate = 3-methyl-2-oxobutanoate + L-glutamate [RHEA:24813]
  L-leucine + 2-oxoglutarate = 4-methyl-2-oxopentanoate + L-glutamate [RHEA:18321]
  L-isoleucine + 2-oxoglutarate = (S)-3-methyl-2-oxopentanoate + L-glutamate [RHEA:24801]
